RNA biosynthesis > transcriptional regulation > transcriptional repression > transcriptional repressor (NF-X1)
Manihot esculenta, MapMan bin assignment (MapMan store resource 540)

Identifier: 15.5.51.5
Parent bin: RNA biosynthesis > transcriptional regulation > transcriptional repression

Genes assigned to this bin (2):
- LOC110624025 (NF-X1-type zinc finger protein NFXL2)
- LOC122723891 (NF-X1-type zinc finger protein NFXL1)
